Organism: Aegilops tauschii
Source: MapMan bin assignment (PLAZA 5.0)

Genes assigned to this bin (1):
- AET6Gv20597500

MapMan bin: Protein homeostasis > ubiquitin-proteasome system > N-degron pathways > Arg/N-degron pathway > Arg/N-recognin activities > type-II-residues E3 ubiquitin ligase (PRT1)
Identifier: 19.2.1.2.2.2
Parent bin: Protein homeostasis > ubiquitin-proteasome system > N-degron pathways > Arg/N-degron pathway > Arg/N-recognin activities
